Organism: Chlamydomonas reinhardtii
Source: MapMan bin assignment (PLAZA 5.0)

VRN/FIS/EMF core subcomplexes (3):
CHLRE_12g523200v5, CHLRE_16g693750v5, CHLRE_17g746247v5

Associated protein factors (1):
CHLRE_12g514550v5

MapMan bin: Chromatin organisation > post-translational histone modification > histone lysine methylation > class-I histone methyltransferase activities > PRC2 histone methylation complex
Identifier: 12.3.3.2.1
Parent bin: Chromatin organisation > post-translational histone modification > histone lysine methylation > class-I histone methyltransferase activities
Child terms with annotated genes: Chromatin organisation > post-translational histone modification > histone lysine methylation > class-I histone methyltransferase activities > PRC2 histone methylation complex > VRN/FIS/EMF core subcomplexes (3); Chromatin organisation > post-translational histone modification > histone lysine methylation > class-I histone methyltransferase activities > PRC2 histone methylation complex > associated protein factors (1)
